Organism: Methanosarcina thermophila TM-1. Proteins placed by automatic annotation (unreviewed entries).

Sub-pathway: chorismate from D-erythrose 4-phosphate and phosphoenolpyruvate
Step 3 of 7: 3-dehydroquinate dehydratase (EC 4.2.1.10). Genes: aroD (MSTHT_1782, A0A0E3N9P6)
  3-dehydroquinate = 3-dehydroshikimate + H2O [RHEA:21096]
Step 4 of 7: shikimate dehydrogenase (NADP(+)) (EC 1.1.1.25). Genes: aroE (MSTHT_1783, A0A0E3KZ29)
  shikimate + NADP(+) = 3-dehydroshikimate + NADPH + H(+) [RHEA:17737]
Step 5 of 7: shikimate kinase (EC 2.7.1.71). Genes: aroK (MSTHT_0842, A0A0E3KP69)
  shikimate + ATP = 3-phosphoshikimate + ADP + H(+) [RHEA:13121]
Step 6 of 7: 3-phosphoshikimate 1-carboxyvinyltransferase (EC 2.5.1.19). Genes: aroA (MSTHT_1646, A0A0E3H933)
  3-phosphoshikimate + phosphoenolpyruvate = 5-O-(1-carboxyvinyl)-3-phosphoshikimate + phosphate [RHEA:21256]
Step 7 of 7: chorismate synthase (EC 4.2.3.5). Genes: aroC (MSTHT_2084, A0A0E3NA73)
  5-O-(1-carboxyvinyl)-3-phosphoshikimate = chorismate + phosphate [RHEA:21020]

Pathway: chorismate biosynthesis (metabolic intermediate biosynthesis) in Methanosarcina thermophila TM-1.
